Organism: Homo sapiens
Evidence: text mining, prediction, high-throughput screens or automatic expansion of pathway diagrams; not curated as such by hand

Text-mined or predicted regulation:
Transcription factors without a cited paper, each regulates transcription of [this gene product]: CTCF, E2F4, ETS1, FOS, FOXA1, GATA3, HNF4A, MITF, STAT1, TFAP2C [PAZAR, DoRothEA confidence D]; DUX4 [HOCOMOCO, JASPAR, ReMap, DoRothEA confidence C]; MYC [RegNetwork, TRED, DoRothEA confidence D]; NR2C2, SNAPC4 [ReMap, DoRothEA confidence D]

Target: PMS1
Identifier: P54277
Protein name: PMS1 protein homolog 1